MapMan bin: Cell wall organisation > cell wall proteins > hydroxyproline-rich glycoprotein activities > extensin activities > LRR-domain extensin
Species: Capsicum annuum
Database: MapMan bin assignment (PLAZA 5.0)
Identifier: 21.4.1.3.2
Parent bin: Cell wall organisation > cell wall proteins > hydroxyproline-rich glycoprotein activities > extensin activities

Genes assigned to this bin (8):
CAN.G1002.1 CAN.G1402.10 CAN.G209.34 CAN.G322.74 CAN.G341.9 CAN.G713.30 CAN.G713.31 CAN.G919.46
